MapMan bin: Protein homeostasis > ubiquitin-proteasome system > ubiquitin-fold protein conjugation > ubiquitin conjugation (ubiquitylation) > ubiquitin-ligase E3 activities
Species: Durio zibethinus
Database: MapMan bin assignment (PLAZA 5.0)
Identifier: 19.2.2.1.4
Parent bin: Protein homeostasis > ubiquitin-proteasome system > ubiquitin-fold protein conjugation > ubiquitin conjugation (ubiquitylation)
Child terms with annotated genes: Protein homeostasis > ubiquitin-proteasome system > ubiquitin-fold protein conjugation > ubiquitin conjugation (ubiquitylation) > ubiquitin-ligase E3 activities > HECT-type E3 ligase activities (14); Protein homeostasis > ubiquitin-proteasome system > ubiquitin-fold protein conjugation > ubiquitin conjugation (ubiquitylation) > ubiquitin-ligase E3 activities > U-Box E3 ligase activities (80); Protein homeostasis > ubiquitin-proteasome system > ubiquitin-fold protein conjugation > ubiquitin conjugation (ubiquitylation) > ubiquitin-ligase E3 activities > RING-domain E3 ligase activities (285); Protein homeostasis > ubiquitin-proteasome system > ubiquitin-fold protein conjugation > ubiquitin conjugation (ubiquitylation) > ubiquitin-ligase E3 activities > RBR-type E3 ligase activities (29)

Protein homeostasis > ubiquitin-proteasome system > ubiquitin-fold protein conjugation > ubiquitin conjugation (ubiquitylation) > ubiquitin-ligase E3 activities > HECT-type E3 ligase activities (14):
Duzib041G0164 Duzib093G1340 Duzib093G1788 Duzib106G0354 Duzib116G0124 Duzib132G0795 Duzib151G0433 Duzib160G0921 Duzib192G0198 Duzib212G0904 Duzib213G0084 Duzib235G1530 Duzib248G0095 Duzib268G0898

Protein homeostasis > ubiquitin-proteasome system > ubiquitin-fold protein conjugation > ubiquitin conjugation (ubiquitylation) > ubiquitin-ligase E3 activities > U-Box E3 ligase activities (80):
Duzib041G0106 Duzib041G0255 Duzib041G0687 Duzib041G0807 Duzib052G0896 Duzib068G0980 Duzib084G0245 Duzib084G0826 Duzib093G0180 Duzib093G0364 Duzib093G0559 Duzib093G0785 Duzib093G0820 Duzib093G1769 Duzib093G1915 Duzib106G0057 Duzib106G0732 Duzib106G0989 Duzib114G0335 Duzib114G0645 Duzib116G0041 Duzib116G0416 Duzib116G0565 Duzib128G0930 Duzib128G1083
Duzib128G1102 Duzib128G1255 Duzib128G1775 Duzib132G0157 Duzib132G0220 Duzib133G0582 Duzib133G1124 Duzib133G1341 Duzib138G0425 Duzib138G0591 Duzib138G0764 Duzib138G1721 Duzib138G1761 Duzib147G0687 Duzib147G0803 Duzib147G1483 Duzib147G1620 Duzib150G0441 Duzib150G1180 Duzib150G1488 Duzib151G1209 Duzib160G0259 Duzib168G0280 Duzib168G2375 Duzib170G0174
Duzib170G0490 Duzib170G0865 Duzib177G0437 Duzib177G0511 Duzib187G0295 Duzib187G1115 Duzib187G1688 Duzib187G1895 Duzib192G0956 Duzib205G0533 Duzib205G0539 Duzib205G0953 Duzib211G0300 Duzib212G0257 Duzib235G1200 Duzib248G0100 Duzib248G0412 Duzib248G0598 Duzib248G1328 Duzib251G0104 Duzib251G0510 Duzib251G0532 Duzib251G0599 Duzib264G0013 Duzib264G0410
Duzib264G1008 Duzib264G1027 Duzib268G0442 Duzib268G1146 Duzib268G1749

Protein homeostasis > ubiquitin-proteasome system > ubiquitin-fold protein conjugation > ubiquitin conjugation (ubiquitylation) > ubiquitin-ligase E3 activities > RING-domain E3 ligase activities (285):
Duzib041G0072, Duzib041G0402, Duzib041G0535, Duzib041G0657, Duzib052G0059, Duzib052G0253, Duzib052G0316, Duzib052G0719, Duzib052G1169, Duzib052G1172, Duzib052G1244, Duzib052G1247, Duzib068G0492, Duzib068G0507, Duzib068G0915, Duzib068G0978, Duzib068G0996, Duzib068G1043, Duzib068G1045, Duzib068G1123, Duzib068G1252, Duzib068G1426, Duzib084G0022, Duzib084G0101, Duzib084G0238,
Duzib084G0738, Duzib084G0872, Duzib084G0900, Duzib084G1024, Duzib084G1129, Duzib084G1131, Duzib084G1224, Duzib084G1325, Duzib093G0363, Duzib093G0424, Duzib093G0445, Duzib093G0904, Duzib093G0936, Duzib093G1079, Duzib093G1084, Duzib093G1105, Duzib093G1162, Duzib093G1329, Duzib093G1398, Duzib093G1740, Duzib093G1873, Duzib093G2091, Duzib093G2241, Duzib106G0013, Duzib106G0209,
Duzib106G0210, Duzib106G0322, Duzib106G0360, Duzib106G0403, Duzib106G0404, Duzib106G0436, Duzib106G0534, Duzib106G0571, Duzib106G0666, Duzib106G0837, Duzib106G0911, Duzib106G1336, Duzib106G1386, Duzib106G1738, Duzib106G1871, Duzib106G2022, Duzib114G0071, Duzib114G0408, Duzib114G0425, Duzib114G0546, Duzib114G0825, Duzib114G1032, Duzib116G0004, Duzib116G0145, Duzib116G0197,
Duzib116G0331, Duzib116G0443, Duzib116G0510, Duzib116G0797, Duzib128G0125, Duzib128G0334, Duzib128G0377, Duzib128G0412, Duzib128G0619, Duzib128G0738, Duzib128G0926, Duzib128G1611, Duzib128G1860, Duzib128G1878, Duzib128G2011, Duzib132G0227, Duzib132G0561, Duzib132G0563, Duzib132G0962, Duzib133G0009, Duzib133G0075, Duzib133G0314, Duzib133G0338, Duzib133G0664, Duzib133G0682,
Duzib133G0700, Duzib133G0869, Duzib133G0943, Duzib133G1032, Duzib133G1069, Duzib133G1382, Duzib133G1462, Duzib138G0033, Duzib138G0126, Duzib138G0414, Duzib138G0428, Duzib138G0437, Duzib138G0523, Duzib138G0549, Duzib138G0559, Duzib138G0714, Duzib138G0898, Duzib138G1146, Duzib138G1453, Duzib138G1857, Duzib147G0051, Duzib147G0153, Duzib147G0229, Duzib147G0236, Duzib147G0296,
Duzib147G0463, Duzib147G0707, Duzib147G0757, Duzib147G1155, Duzib147G1322, Duzib147G1486, Duzib147G1625, Duzib147G1706, Duzib150G0082, Duzib150G0380, Duzib150G0507, Duzib150G0762, Duzib150G1004, Duzib150G1148, Duzib150G1533, Duzib150G1570, Duzib151G0103, Duzib151G0140, Duzib151G0634, Duzib151G0647, Duzib151G0864, Duzib151G0877, Duzib151G0879, Duzib151G1021, Duzib160G0200,
Duzib160G0269, Duzib160G0682, Duzib160G0851, Duzib168G0002, Duzib168G0278, Duzib168G0321, Duzib168G0365, Duzib168G0439, Duzib168G0567, Duzib168G0625, Duzib168G0859, Duzib168G0865, Duzib168G0985, Duzib168G1186, Duzib168G1422, Duzib168G1708, Duzib168G1781, Duzib168G1851, Duzib168G2187, Duzib170G0001, Duzib170G0028, Duzib170G0055, Duzib170G0079, Duzib170G0195, Duzib170G0325,
Duzib170G0641, Duzib170G0669, Duzib170G0724, Duzib170G0762, Duzib170G0907, Duzib177G0500, Duzib177G0895, Duzib177G1045, Duzib177G1061, Duzib187G0211, Duzib187G0374, Duzib187G0392, Duzib187G0482, Duzib187G0569, Duzib187G0703, Duzib187G0707, Duzib187G0869, Duzib187G0926, Duzib187G1141, Duzib187G1268, Duzib187G1434, Duzib187G1436, Duzib187G1450, Duzib187G1477, Duzib187G1536,
Duzib187G1982, Duzib192G0039, Duzib192G0204, Duzib192G0678, Duzib192G0834, Duzib192G0916, Duzib205G0119, Duzib205G0424, Duzib205G0431, Duzib205G1204, Duzib205G1235, Duzib205G1270, Duzib205G1291, Duzib205G1544, Duzib205G1735, Duzib205G1847, Duzib205G1906, Duzib205G1955, Duzib205G1956, Duzib211G0185, Duzib211G0193, Duzib211G0201, Duzib211G0202, Duzib212G0142, Duzib212G0691,
Duzib212G0898, Duzib213G0152, Duzib213G0182, Duzib213G0183, Duzib213G0202, Duzib213G0973, Duzib213G0984, Duzib235G0010, Duzib235G0123, Duzib235G0329, Duzib235G1287, Duzib235G1396, Duzib235G1451, Duzib235G1543, Duzib248G0170, Duzib248G0528, Duzib248G0550, Duzib248G0616, Duzib248G0663, Duzib248G0914, Duzib248G0960, Duzib248G1097, Duzib248G1191, Duzib248G1345, Duzib248G1396,
Duzib248G1612, Duzib248G1643, Duzib251G0073, Duzib251G0079, Duzib251G0087, Duzib251G0165, Duzib251G0205, Duzib251G0313, Duzib251G0364, Duzib251G0598, Duzib251G0706, Duzib264G0646, Duzib264G0677, Duzib264G0753, Duzib264G1018, Duzib264G1174, Duzib268G0080, Duzib268G0104, Duzib268G0132, Duzib268G0541, Duzib268G0571, Duzib268G0706, Duzib268G0814, Duzib268G0819, Duzib268G0901,
Duzib268G1014, Duzib268G1195, Duzib268G1425, Duzib268G1471, Duzib268G1475, Duzib268G1511, Duzib268G1602, Duzib268G1742, Duzib268G1751, Duzib268G1824

Protein homeostasis > ubiquitin-proteasome system > ubiquitin-fold protein conjugation > ubiquitin conjugation (ubiquitylation) > ubiquitin-ligase E3 activities > RBR-type E3 ligase activities (29):
- Duzib192G0490
- Duzib192G0416
- Duzib128G0940
- Duzib093G1626
- Duzib235G0173
- Duzib116G0484
- Duzib235G0628
- Duzib192G0151
- Duzib264G0979
- Duzib268G0651
- Duzib160G0717
- Duzib151G0930
- Duzib151G0837
- Duzib168G1342
- Duzib213G0572
- Duzib160G0688
- Duzib147G1158
- Duzib132G0892
- Duzib168G1039
- Duzib068G0767
- Duzib150G1357
- Duzib235G0649
- Duzib177G0989
- Duzib168G0309
- Duzib093G1322
- Duzib106G0769
- Duzib248G1087
- Duzib160G0693
- Duzib052G0459
